FoF1-type ATP synthase in Mesoplasma florum W37

Genome GCF_000479355.1 (Mycoplasmota); 8 of 12 orthologous groups present.

- AtpA, FoF1-type ATP synthase, alpha subunit (COG0056; EC 7.1.2.2): MFLW37_RS00600 (WP_023025452.1, 525 aa)
- AtpD, FoF1-type ATP synthase, beta subunit (COG0055; EC 7.1.2.2): MFLW37_RS00610 (WP_011183012.1, 479 aa)
- AtpG, FoF1-type ATP synthase, gamma subunit (COG0224; EC 7.1.2.2): MFLW37_RS00605 (WP_011183011.1, 281 aa)
- AtpH, FoF1-type ATP synthase, delta subunit (COG0712; EC 7.1.2.2): MFLW37_RS00595 (WP_011183009.1, 183 aa)
- AtpC, FoF1-type ATP synthase, epsilon subunit (COG0355; EC 7.1.2.2): MFLW37_RS00615 (WP_023025454.1, 99 aa)
- AtpB, FoF1-type ATP synthase, membrane subunit a (COG0356; EC 7.1.2.2): MFLW37_RS00580 (WP_011183006.1, 284 aa)
- AtpF, FoF1-type ATP synthase, membrane subunit b or b' (COG0711; EC 7.1.2.2): MFLW37_RS00590 (WP_011183008.1, 177 aa)
- AtpE, FoF1-type ATP synthase, membrane subunit c/Archaeal/vacuolar-type H+-ATPase, subunit K (COG0636; EC 7.1.2.2): MFLW37_RS00585 (WP_023025450.1, 104 aa)
Not found in this genome: AtpI (COG3312), AtpZ (COG5336), Atp1 (COG5756), AtpR (COG5757)
